L-tryptophan biosynthesis in Paenibacillus albicereus

Class: Amino-acid biosynthesis. Proteins placed by automatic annotation (unreviewed entries).

Sub-pathway: L-tryptophan from chorismate
Step 1 of 5: anthranilate synthase (EC 4.1.3.27). Genes: trpE (HGI30_10155, A0A6H2GWU6)
  chorismate + L-glutamine = anthranilate + pyruvate + L-glutamate + H(+) [RHEA:21732]
Step 2 of 5: anthranilate phosphoribosyltransferase (EC 2.4.2.18). Genes: trpD (HGI30_10160, A0A6H2H3Y8)
  N-(5-phospho-beta-D-ribosyl)anthranilate + diphosphate = 5-phospho-alpha-D-ribose 1-diphosphate + anthranilate [RHEA:11768]
Step 3 of 5: phosphoribosylanthranilate isomerase (EC 5.3.1.24). Genes: trpF (HGI30_10170, A0A6H2GWV2)
  N-(5-phospho-beta-D-ribosyl)anthranilate = 1-(2-carboxyphenylamino)-1-deoxy-D-ribulose 5-phosphate [RHEA:21540]
Step 4 of 5: indole-3-glycerol-phosphate synthase (EC 4.1.1.48). Genes: trpC (HGI30_05220, A0A6H2GUC1), trpC (HGI30_10165, A0A6H2GXH8)
  1-(2-carboxyphenylamino)-1-deoxy-D-ribulose 5-phosphate + H(+) = (1S,2R)-1-C-(indol-3-yl)glycerol 3-phosphate + CO2 + H2O [RHEA:23476]
Step 5 of 5: tryptophan synthase (EC 4.2.1.20). Genes: trpA (HGI30_05230, A0A6H2GUB4), trpB (HGI30_05225, A0A6H2GUF5), trpA (HGI30_10180, A0A6H2GWZ3), trpB (HGI30_10175, A0A6H2GXM1)
  (1S,2R)-1-C-(indol-3-yl)glycerol 3-phosphate + L-serine = D-glyceraldehyde 3-phosphate + L-tryptophan + H2O [RHEA:10532]
